# Exopolysaccharide biosynthesis - Ectothiorhodospiraceae bacterium BW-2
KEGG pathway ebx00543
Organism: Ectothiorhodospiraceae bacterium BW-2 (Prokaryotes > Bacteria > other Gammaproteobacteria > unclassified Ectothiorhodospiraceae)
Projected from a reference pathway through KEGG orthologs, so not all of it need apply to this organism.
Only part of this genome's gene assignments is listed here.
Class: Metabolism > Glycan biosynthesis and metabolism

Genes
  cysE (D5085_11570): serine O-acetyltransferase [K00640; EC 2.3.1.30]
